Pathway: Integrated stress response (ISR) signaling pathway - Nocardioides okcheonensis
KEGG pathway noq04156
Organism: Nocardioides okcheonensis (Prokaryotes > Bacteria > Actinomycetota > Nocardioides)
The steps and any description are KEGG's general ones. This genome's genes are matched to them by orthology.
Class: Cellular Processes > Cell growth and death

[Genes]
- LN652_16420: tRNA-Met [K14230]
- LN652_19460: tRNA-Met [K14230]
- LN652_20820: tRNA-Ile [K14230]
- dnaK (LN652_11355): molecular chaperone DnaK [K04043]
- groL (LN652_17015): chaperonin GroEL [K04077; EC 5.6.1.7]
- groL (LN652_17790): chaperonin GroEL [K04077; EC 5.6.1.7]
